S-adenosyl-L-methionine biosynthesis in Plasmodium malariae

Class: Amino-acid biosynthesis. Proteins placed by automatic annotation (unreviewed entries).

Sub-pathway: S-adenosyl-L-methionine from L-methionine
Step 1 of 1: methionine adenosyltransferase (EC 2.5.1.6). Genes: SAMS (PMUG01_07033700, A0A1A8VYJ3)
  L-methionine + ATP + H2O = S-adenosyl-L-methionine + phosphate + diphosphate [RHEA:21080]
